One subsystem of EMBL GEMs Lactobacillus koreensis 26 25, a genome-scale metabolic model of Lactobacillus koreensis 26 25: 4 reactions and 5 genes.
The model file names no subsystems; reactions are grouped by the subsystem or pathway that their identifiers have in BiGG, VMH, KEGG or MetaCyc, so a group may be only a fragment of its pathway.

- H2O + Cellobiose -> 2 D-Glucose in the cytosol. Beta-glucosidase (EC 3.2.1.74), encoded by WP_048734856.1.
- ATP + H2O + Cellobiose -> ADP + D-Glucose 6-phosphate + D-Glucose + H+ in the cytosol. Beta-glucoside kinase, encoded by WP_048736255.1.
- H2O + Maltose -> 2 D-Glucose in the cytosol. Alpha glucosidase (EC 3.2.1.20), encoded by WP_048733219.1 or WP_048734254.1.
- Maltose + Phosphate -> D-Glucose + Beta D Glucose 1 phosphate in the cytosol. Maltose phosphorylase (EC 2.4.1.8), encoded by WP_048734687.1.

Genes: WP_048734856.1, WP_048736255.1, WP_048733219.1, WP_048734254.1, WP_048734687.1

Subsystem: Starch and sucrose metabolism